AGORA2 Bifidobacterium adolescentis ERR1022320: Cholesterol metabolism
Organism: Bifidobacterium adolescentis ERR1022320
3 reactions and 1 gene.

- Dimethylallyl diphosphate + Isopentenyl diphosphate -> Geranyl diphosphate + Diphosphate in the cytosol. Dimethylallyltranstransferase (EC 2.5.1.1), encoded by ERR1022320.contigs.RAST.CDS.1402 and unknown genes.
- Geranyl diphosphate + Isopentenyl diphosphate -> Farnesyl diphosphate + Diphosphate in the cytosol. Geranyltranstransferase (EC 2.5.1.10), encoded by ERR1022320.contigs.RAST.CDS.1402 and unknown genes.
- Farnesyl diphosphate + Isopentenyl diphosphate -> 2-trans,6-trans,10-trans-geranylgeranyl diphosphate(3-) + Diphosphate in the cytosol. Farnesyltranstransferase (EC 2.5.1.29), encoded by ERR1022320.contigs.RAST.CDS.1402.